Metabolic network rhea_CRYNJ of Cryptococcus neoformans var. neoformans serotype D (strain JEC21 / ATCC MYA-565) (Filobasidiella neoformans): one group of reactions.

- tRNA (guanine(37)-N(1))-methyltransferase: guanosine(37) in tRNA + S-adenosyl-L-methionine <=> N(1)-methylguanosine(37) in tRNA + S-adenosyl-L-homocysteine [generic compartment 1]. Genes: CNI01900
- tRNA (guanine(46)-N(7))-methyltransferase: N(7)-methylguanosine(46) in tRNA + S-adenosyl-L-homocysteine <=> guanosine(46) in tRNA + S-adenosyl-L-methionine [generic compartment 1]. Genes: CNB00250
- tRNA (adenine(58)-N(1))-methyltransferase: adenosine(58) in tRNA + S-adenosyl-L-methionine <=> N(1)-methyladenosine(58) in tRNA + S-adenosyl-L-homocysteine [generic compartment 1]. Genes: CNH01430
- tRNA (guanine(9)-N(1))-methyltransferase: guanosine(9) in tRNA + S-adenosyl-L-methionine <=> N(1)-methylguanosine(9) in tRNA + S-adenosyl-L-homocysteine [generic compartment 1]. Genes: CNC05170
- [phosphatase 2A protein]-leucine-carboxy methyltransferase: [phosphatase 2A protein]-C-terminal L-leucine + S-adenosyl-L-methionine <=> [phosphatase 2A protein]-C-terminal L-leucine methyl ester + S-adenosyl-L-homocysteine [generic compartment 1]. Genes: CNB04800
- [histone H3]-lysine(4) N-trimethyltransferase: N(6),N(6),N(6)-trimethyl-L-lysyl(4)-[histone H3] + 3 S-adenosyl-L-homocysteine <=> L-lysyl(4)-[histone H3] + 3 S-adenosyl-L-methionine [generic compartment 1]. Genes: CND03610
- [histone H3]-lysine(36) N-trimethyltransferase: N(6),N(6),N(6)-trimethyl-L-lysyl(36)-[histone H3] + 3 S-adenosyl-L-homocysteine <=> L-lysyl(36)-[histone H3] + 3 S-adenosyl-L-methionine [generic compartment 1]. Genes: CNG03810
- [histone H3]-lysine(79) N-trimethyltransferase: L-lysyl(79)-[histone H3] + 3 S-adenosyl-L-methionine <=> N(6),N(6),N(6)-trimethyl-L-lysyl(79)-[histone H3] + 3 S-adenosyl-L-homocysteine [generic compartment 1]. Genes: CNK02230
- thymidylate synthase: (6R)-5,10-methylene-5,6,7,8-tetrahydrofolate + dUMP <=> dTMP + 7,8-dihydrofolate [generic compartment 1]. Genes: CNJ01230
- mRNA (guanine-N(7))-methyltransferase: S-adenosyl-L-homocysteine + a 5'-end (N(7)-methyl 5'-triphosphoguanosine)-ribonucleoside in mRNA <=> a 5'-end (5'-triphosphoguanosine)-ribonucleoside in mRNA + S-adenosyl-L-methionine [generic compartment 1]. Genes: ABD1

Group: Transferases: transferring one-carbon groups (EC 2.1)
